Organism: Triticum aestivum
Source: MapMan bin assignment (PLAZA 5.0)

Component MPC1 (7):
- LOC123045873 (mitochondrial pyruvate carrier 1)
- LOC123053747 (mitochondrial pyruvate carrier 1)
- LOC123109925 (mitochondrial pyruvate carrier 1)
- LOC123165205 (mitochondrial pyruvate carrier 1)
- LOC123189627 (mitochondrial pyruvate carrier 1)
- TraesCS1A03G0174900
- TraesCS1B03G0239200

Component MPC2 (8):
LOC123044574, LOC123052439, LOC123088553, LOC123152320, LOC123165930, LOC123169476, LOC123188319, LOC543347

MapMan bin: Solute transport > carrier-mediated transport > MPC pyruvate carrier complex
Identifier: 24.2.22
Parent bin: Solute transport > carrier-mediated transport
Child terms with annotated genes: Solute transport > carrier-mediated transport > MPC pyruvate carrier complex > component MPC1 (7); Solute transport > carrier-mediated transport > MPC pyruvate carrier complex > component MPC2 (8)
